Signal transduction by L1

Organism: Bos taurus
Source: Reactome R-BTA-445144

Inferred computationally, by protein orthology, from the curated human pathway; names of forms and residue numbers follow that pathway's proteins.

Part of: L1CAM interactions

PMID: 16597699, 17189949, 10818153, 15597056, 12721290, 10608864

Steps:

1. MAP2K1 phosphorylates MAPK3
Reaction: p-2S-MAP2K1:MAPK3 + 2 ATP => 2 ADP + p-T,Y-MAPK3:p-2S-MAP2K1
Takes place in: cytosol
Catalyst: p-2S-MAP2K1:MAPK3, protein serine/threonine kinase activity (active unit: p-S218,S222-MAP2K1) (EC 2.7.11.-)
Inhibitors (-): p-2T-MAP2K1
Where:
  p-2S-MAP2K1:MAPK3 = complex of p-S218,S222-MAP2K1, MAPK3
  p-S218,S222-MAP2K1: with O-phospho-L-serine at 218, O-phospho-L-serine at 222
  p-T,Y-MAPK3:p-2S-MAP2K1 = complex of p-S218,S222-MAP2K1, p-T202,Y204-MAPK3
  p-T202,Y204-MAPK3: with O-phospho-L-threonine at 202, O4'-phospho-L-tyrosine at 204
  p-2T-MAP2K1 = any of p-S218,S222,T286,T292-MAP2K1, p-T286,T292-MAP2K1
  p-S218,S222,T286,T292-MAP2K1: with O-phospho-L-serine at 218, O-phospho-L-serine at 222, O-phospho-L-threonine at 286, O-phospho-L-threonine at 292
  p-T286,T292-MAP2K1: with O-phospho-L-threonine at 286, O-phospho-L-threonine at 292
PMID: 8131746, 8388392, 23954936, 22177953
Follows, from another pathway: MAP2K1 binds MAPK3 (in MAPK3 (ERK1) activation)
Leads on, in another pathway, to: Dissociation of p-T,Y-MAPK3:MAP2K1 (in MAPK3 (ERK1) activation)

Participating genes (2): MAP2K1, MAPK3